# Stt3a
Organism: Rattus norvegicus (translated from human by orthology)
Evidence: text mining, prediction, high-throughput screens or automatic expansion of pathway diagrams; not curated as such by hand
Identifier: A0A8I6AND0

Text-mined or predicted regulation:
- E2f4 regulates transcription of Stt3a [HTRIdb, PAZAR, DoRothEA confidence D; PMID 17531812]
- Fos (Protein c-Fos) regulates transcription of Stt3a [ENCODE-proximal, PAZAR, DoRothEA confidence D; PMID 20139302]
- Transcription factors without a cited paper, each regulates transcription of Stt3a: A0A8I5ZPH2, Cebpz, Irf3 [ReMap, DoRothEA confidence D]; Egr1, Ets1, Gata2, Mitf [PAZAR, DoRothEA confidence D]; Nfya, Sp1, Sp2 [ENCODE-proximal]